Acetyl-CoA biosynthesis in Polyporus arcularius HHB13444

Class: Metabolic intermediate biosynthesis. Proteins placed by automatic annotation (unreviewed entries).

Sub-pathway: acetyl-CoA from acetate
Step 1 of 2: acetate kinase (EC 2.7.2.1). Genes: K466DRAFT_585200 (A0A5C3PIC0)
  acetate + ATP = acetyl phosphate + ADP [RHEA:11352]
